7-cyano-7-deazaguanine biosynthesis in Acinetobacter marinus

Class: Purine metabolism. Proteins placed by automatic annotation (unreviewed entries).

Member: 6-carboxytetrahydropterin synthase (EC 4.1.2.50). Genes: SAMN05421749_10125 (A0A1G6GII2)
  7,8-dihydroneopterin 3'-triphosphate + H2O = 6-carboxy-5,6,7,8-tetrahydropterin + triphosphate + acetaldehyde + 2 H(+) [RHEA:27966]
Member: 7-carboxy-7-deazaguanine synthase (EC 4.3.99.3). Genes: queE (SAMN05421749_103252, A0A1G6J5K6)
  6-carboxy-5,6,7,8-tetrahydropterin + H(+) = 7-carboxy-7-carbaguanine + NH4(+) [RHEA:27974]
Member: 7-cyano-7-deazaguanine synthase (EC 6.3.4.20). Genes: queC (SAMN05421749_103251, A0A1G6J642)
  7-carboxy-7-carbaguanine + NH4(+) + 2 ATP = 7-cyano-7-carbaguanine + 2 AMP + 2 diphosphate + 2 H(+) [RHEA:27982]
